L-lysine biosynthesis via DAP pathway in Pelobium manganitolerans

Class: Amino-acid biosynthesis. Proteins placed by automatic annotation (unreviewed entries).

Sub-pathway: (S)-tetrahydrodipicolinate from L-aspartate
Step 1 of 4: aspartate kinase (EC 2.7.2.4). Genes: BCY91_08850 (A0A419S314), BCY91_09915 (A0A419S3J5)
  L-aspartate + ATP = 4-phospho-L-aspartate + ADP [RHEA:23776]
Step 1 of 4: aspartate kinase (EC 2.7.2.4); homoserine dehydrogenase (EC 1.1.1.3). Genes: BCY91_02265 (A0A419S6W2)
  L-aspartate + ATP = 4-phospho-L-aspartate + ADP [RHEA:23776]
  L-homoserine + NAD(+) = L-aspartate 4-semialdehyde + NADH + H(+) [RHEA:15757]
  L-homoserine + NADP(+) = L-aspartate 4-semialdehyde + NADPH + H(+) [RHEA:15761]
Step 2 of 4: aspartate-semialdehyde dehydrogenase (EC 1.2.1.11). Genes: asd (BCY91_14935, A0A419S9H4)
  L-aspartate 4-semialdehyde + phosphate + NADP(+) = 4-phospho-L-aspartate + NADPH + H(+) [RHEA:24284]
Step 3 of 4: 4-hydroxy-tetrahydrodipicolinate synthase (EC 4.3.3.7). Genes: dapA (BCY91_13740, A0A419SAA4)
  L-aspartate 4-semialdehyde + pyruvate = (2S,4S)-4-hydroxy-2,3,4,5-tetrahydrodipicolinate + H2O + H(+) [RHEA:34171]
Step 4 of 4: 4-hydroxy-tetrahydrodipicolinate reductase (EC 1.17.1.8). Genes: dapB (BCY91_02850, A0A419S6X7)
  (S)-2,3,4,5-tetrahydrodipicolinate + NADP(+) + H2O = (2S,4S)-4-hydroxy-2,3,4,5-tetrahydrodipicolinate + NADPH + H(+) [RHEA:35331]
  (S)-2,3,4,5-tetrahydrodipicolinate + NAD(+) + H2O = (2S,4S)-4-hydroxy-2,3,4,5-tetrahydrodipicolinate + NADH + H(+) [RHEA:35323]

Sub-pathway: DL-2,6-diaminopimelate from LL-2,6-diaminopimelate
Step 1 of 1: diaminopimelate epimerase (EC 5.1.1.7). Genes: dapF (BCY91_01050, A0A419SBP7)
  (2S,6S)-2,6-diaminopimelate = meso-2,6-diaminopimelate [RHEA:15393]

Sub-pathway: L-lysine from DL-2,6-diaminopimelate
Step 1 of 1: diaminopimelate decarboxylase (EC 4.1.1.20). Genes: lysA (BCY91_09910, A0A419S3W0)
  meso-2,6-diaminopimelate + H(+) = L-lysine + CO2 [RHEA:15101]
